One subsystem of EMBL GEMs Hydrogenophaga pseudoflava NBRC 102511, a genome-scale metabolic model of Hydrogenophaga pseudoflava NBRC 102511: 3 reactions and 5 genes.
The model file names no subsystems; reactions are grouped by the subsystem or pathway that their identifiers have in BiGG, VMH, KEGG or MetaCyc, so a group may be only a fragment of its pathway.

- FAD + Glycerol 3-phosphate => Dihydroxyacetone phosphate + FADH2 in the cytosol. Glycerol-3-phosphate dehydrogenase (FAD) (EC 1.1.99.5), encoded by WP_066157236.1.
- Myo-Inositol + NAD+ => H+ + NADH + 2-Inosose in the cytosol. Inositol 2-dehydrogenase (EC 1.1.1.18), encoded by WP_066150807.1 or WP_066151287.1.
- Acetoacetate + Succinyl-CoA => Acetoacetyl-CoA + Succinate in the cytosol. 3-oxoacid CoA-transferase (Succinyl-CoA: acetoacetate) (EC 2.8.3.5), encoded by WP_066158294.1 or (WP_066158291.1 and WP_066158294.1).

Genes: WP_066157236.1, WP_066150807.1, WP_066151287.1, WP_066158294.1, WP_066158291.1

Subsystem: Central Metabolism